Lipoic acid metabolism - Rhizobium rhododendri
KEGG pathway rrho00785
Organism: Rhizobium rhododendri (Prokaryotes > Bacteria > Alphaproteobacteria > Rhizobium)
The steps and any description are KEGG's general ones. This genome's genes are matched to them by orthology.
Only part of this genome's gene assignments is listed here.
Class: Metabolism > Metabolism of cofactors and vitamins

Pyruvate oxidation, pyruvate => acetyl-CoA (module M00307, complete in this genome):
(1) Pyruvate + Thiamin diphosphate => 2-(alpha-Hydroxyethyl)thiamine diphosphate. Pyruvate + Thiamin diphosphate <=> 2-(alpha-Hydroxyethyl)thiamine diphosphate + CO2 (R00014, EC 1.2.4.1). Catalysed by pyruvate dehydrogenase E1 component subunit alpha: pdhA (PR018_06140); pyruvate dehydrogenase E1 component subunit beta: PR018_06145.
(2) 2-(alpha-Hydroxyethyl)thiamine diphosphate + Enzyme N6-(lipoyl)lysine <=> [Dihydrolipoyllysine-residue acetyltransferase] S-acetyldihydrolipoyllysine + Thiamin diphosphate (R03270, EC 1.2.4.1). Catalysed by pyruvate dehydrogenase E1 component subunit alpha: pdhA; pyruvate dehydrogenase E1 component subunit beta: PR018_06145.
(3) [Dihydrolipoyllysine-residue acetyltransferase] S-acetyldihydrolipoyllysine => Acetyl-CoA + Enzyme N6-(dihydrolipoyl)lysine. Acetyl-CoA + Enzyme N6-(dihydrolipoyl)lysine <=> CoA + [Dihydrolipoyllysine-residue acetyltransferase] S-acetyldihydrolipoyllysine (R02569, EC 2.3.1.12). Catalysed by pyruvate dehydrogenase E2 component (dihydrolipoyllysine-residue acetyltransferase): PR018_06150, PR018_27170.
* Alternative to steps 1-3: Pyruvate => Acetyl-CoA. Pyruvate + CoA + NAD+ <=> Acetyl-CoA + CO2 + NADH + H+ (R00209, EC 1.2.1.104). Catalysed by pyruvate dehydrogenase E1 component subunit alpha: pdhA; pyruvate dehydrogenase E1 component subunit beta: PR018_06145; dihydrolipoyl dehydrogenase: lpdA (PR018_06160), lpdA (PR018_14325); pyruvate dehydrogenase E2 component (dihydrolipoyllysine-residue acetyltransferase): PR018_06150, PR018_27170.
(4) Enzyme N6-(dihydrolipoyl)lysine <=> Enzyme N6-(lipoyl)lysine. Enzyme N6-(dihydrolipoyl)lysine + NAD+ <=> Enzyme N6-(lipoyl)lysine + NADH + H+ (R07618, EC 1.8.1.4). Catalysed by dihydrolipoyl dehydrogenase: lpdA.

Lipoic acid biosynthesis, plants and bacteria, octanoyl-ACP => dihydrolipoyl-E2/H (module M00881, complete in this genome):
(1) Octanoyl-[acp] => [Lipoyl-carrier protein E2]-N6-octanoyl-L-lysine. Octanoyl-[acp] + Lipoyl-carrier protein E2 <=> [Lipoyl-carrier protein E2]-N6-octanoyl-L-lysine + Acyl-carrier protein (R12427, EC 2.3.1.181). Catalysed by lipoyl(octanoyl) transferase: lipB (PR018_07050).
(2) [Lipoyl-carrier protein E2]-N6-octanoyl-L-lysine => Enzyme N6-(dihydrolipoyl)lysine. [Lipoyl-carrier protein E2]-N6-octanoyl-L-lysine + [Fe-S] cluster scaffold protein carrying a [4Fe-4S]2+ cluster + 2 S-Adenosyl-L-methionine + 2 Reduced [2Fe-2S] ferredoxin + 8 H+ <=> Enzyme N6-(dihydrolipoyl)lysine + [Fe-S] cluster scaffold protein + 2 Hydrogen sulfide + 4 Fe2+ + 2 L-Methionine + 2 5'-Deoxyadenosine + 2 Oxidized [2Fe-2S] ferredoxin (R12423, EC 2.8.1.8). Catalysed by lipoyl synthase: lipA (PR018_06175).
(3) From the substrate of step 1: Octanoyl-[acp] => [Glycine cleavage system H]-N6-octanoyl-L-lysine. Octanoyl-[acp] + Glycine cleavage system H <=> [Glycine cleavage system H]-N6-octanoyl-L-lysine + Acyl-carrier protein (R12428, EC 2.3.1.181). Catalysed by lipoyl(octanoyl) transferase: lipB.
(4) [Glycine cleavage system H]-N6-octanoyl-L-lysine => Dihydrolipoylprotein. [Glycine cleavage system H]-N6-octanoyl-L-lysine + [Fe-S] cluster scaffold protein carrying a [4Fe-4S]2+ cluster + 2 S-Adenosyl-L-methionine + 2 Reduced [2Fe-2S] ferredoxin + 8 H+ <=> Dihydrolipoylprotein + [Fe-S] cluster scaffold protein + 2 Hydrogen sulfide + 4 Fe2+ + 2 L-Methionine + 2 5'-Deoxyadenosine + 2 Oxidized [2Fe-2S] ferredoxin (R12424, EC 2.8.1.8). Catalysed by lipoyl synthase: lipA.

Glycine cleavage system (module M00621, complete in this genome):
(1) Glycine + Lipoylprotein <=> [Protein]-S8-aminomethyldihydrolipoyllysine + CO2 (R03425, EC 1.4.4.2). Catalysed by glycine cleavage system P protein (glycine dehydrogenase): gcvP (PR018_07150).
(2) [Protein]-S8-aminomethyldihydrolipoyllysine + Tetrahydrofolate <=> Dihydrolipoylprotein + 5,10-Methylenetetrahydrofolate + Ammonia (R04125, EC 2.1.2.10). Catalysed by glycine cleavage system T protein (aminomethyltransferase): gcvT (PR018_07140), PR018_16705, PR018_16840.
(3) Dihydrolipoylprotein <=> Lipoylprotein. Dihydrolipoylprotein + NAD+ <=> Lipoylprotein + NADH + H+ (R03815, EC 1.8.1.4). Catalysed by dihydrolipoyl dehydrogenase: lpdA.
(4) From the substrate of step 2: Glycine + Tetrahydrofolate => Ammonia + 5,10-Methylenetetrahydrofolate. Glycine + Tetrahydrofolate + NAD+ <=> 5,10-Methylenetetrahydrofolate + Ammonia + CO2 + NADH + H+ (R01221, EC 1.4.1.27). Catalysed by glycine cleavage system P protein (glycine dehydrogenase): gcvP; dihydrolipoyl dehydrogenase: lpdA; glycine cleavage system T protein (aminomethyltransferase): gcvT, PR018_16705, PR018_16840; glycine cleavage system H protein: gcvH (PR018_07145).

Further reactions:
* 2-Oxoglutarate + Thiamin diphosphate => 3-Carboxy-1-hydroxypropyl-ThPP. 2-Oxoglutarate + Thiamin diphosphate <=> 3-Carboxy-1-hydroxypropyl-ThPP + CO2 (R00621, EC 1.2.4.2). Catalysed by 2-oxoglutarate dehydrogenase E1 component: PR018_14350.
* 3-Carboxy-1-hydroxypropyl-ThPP + Enzyme N6-(lipoyl)lysine <=> [Dihydrolipoyllysine-residue succinyltransferase] S-succinyldihydrolipoyllysine + Thiamin diphosphate (R03316, EC 1.2.4.2). Catalysed by 2-oxoglutarate dehydrogenase E1 component: PR018_14350.
* [Dihydrolipoyllysine-residue succinyltransferase] S-glutaryldihydrolipoyllysine => Enzyme N6-(dihydrolipoyl)lysine + Glutaryl-CoA. Glutaryl-CoA + Enzyme N6-(dihydrolipoyl)lysine <=> CoA + [Dihydrolipoyllysine-residue succinyltransferase] S-glutaryldihydrolipoyllysine (R02571, EC 2.3.1.61). Catalysed by 2-oxoglutarate dehydrogenase E2 component (dihydrolipoamide succinyltransferase): odhB (PR018_14345).
* [Dihydrolipoyllysine-residue succinyltransferase] S-succinyldihydrolipoyllysine => Succinyl-CoA + Enzyme N6-(dihydrolipoyl)lysine. Succinyl-CoA + Enzyme N6-(dihydrolipoyl)lysine <=> CoA + [Dihydrolipoyllysine-residue succinyltransferase] S-succinyldihydrolipoyllysine (R02570, EC 2.3.1.61). Catalysed by 2-oxoglutarate dehydrogenase E2 component (dihydrolipoamide succinyltransferase): odhB.

Modules complete in this genome:
* Glycine cleavage system (M00621)
* Pyruvate oxidation, pyruvate => acetyl-CoA (M00307)
* Lipoic acid biosynthesis, plants and bacteria, octanoyl-ACP => dihydrolipoyl-E2/H (M00881)
